A KEGG organism pathway
Organism: Enterobacter cancerogenus (Prokaryotes > Bacteria > Enterobacteria > Enterobacter)
Projected from a reference pathway through KEGG orthologs, so not all of it need apply to this organism.

[Reaction sequence 1]
Step 1: L-Valine <=> 3-Methyl-2-oxobutanoic acid. L-Valine + 2-Oxoglutarate <=> 3-Methyl-2-oxobutanoic acid + L-Glutamate (R01214, EC 2.6.1.42). Catalysed by branched-chain amino acid aminotransferase: CWI88_22030.
Step 2: 3-Methyl-2-oxobutanoic acid => 2-Dehydropantoate. 5,10-Methylenetetrahydrofolate + 3-Methyl-2-oxobutanoic acid + H2O <=> Tetrahydrofolate + 2-Dehydropantoate (R01226, EC 2.1.2.11). Catalysed by 3-methyl-2-oxobutanoate hydroxymethyltransferase: panB (CWI88_18250).
Step 3: 2-Dehydropantoate <=> (R)-Pantoate. (R)-Pantoate + NADP+ <=> 2-Dehydropantoate + NADPH + H+ (R02472, EC 1.1.1.169). Catalysed by 2-dehydropantoate 2-reductase: CWI88_17380.
Step 4: New starting compound: L-Aspartate => beta-Alanine. L-Aspartate <=> beta-Alanine + CO2 (R00489, EC 4.1.1.11). Catalysed by aspartate 1-decarboxylase: panD (CWI88_18260).
Step 5: (R)-Pantoate + beta-Alanine => Pantothenate. ATP + (R)-Pantoate + beta-Alanine <=> AMP + Diphosphate + Pantothenate (R02473, EC 6.3.2.1). Catalysed by pantoate--beta-alanine ligase: CWI88_18255.

[Reaction sequence 2]
Step 1: Pantothenate => D-4'-Phosphopantothenate. ATP + Pantothenate <=> ADP + D-4'-Phosphopantothenate (R03018, EC 2.7.1.33). Catalysed by type I pantothenate kinase: CWI88_01115.
Step 2: D-4'-Phosphopantothenate => (R)-4'-Phosphopantothenoyl-L-cysteine. CTP + D-4'-Phosphopantothenate + L-Cysteine <=> CMP + Diphosphate + (R)-4'-Phosphopantothenoyl-L-cysteine (R04231, EC 6.3.2.5). Catalysed by phosphopantothenoylcysteine decarboxylase / phosphopantothenate---cysteine ligase: coaBC (CWI88_00620).
Step 3: (R)-4'-Phosphopantothenoyl-L-cysteine => Pantetheine 4'-phosphate. (R)-4'-Phosphopantothenoyl-L-cysteine <=> Pantetheine 4'-phosphate + CO2 (R03269, EC 4.1.1.36). Catalysed by phosphopantothenoylcysteine decarboxylase / phosphopantothenate---cysteine ligase: coaBC.
Step 4: Pantetheine 4'-phosphate <=> Dephospho-CoA. ATP + Pantetheine 4'-phosphate <=> Diphosphate + Dephospho-CoA (R03035, EC 2.7.7.3). Catalysed by pantetheine-phosphate adenylyltransferase: CWI88_00645.
Step 5: Dephospho-CoA => CoA. ATP + Dephospho-CoA <=> ADP + CoA (R00130, EC 2.7.1.24). Catalysed by dephospho-CoA kinase: CWI88_18450.

[Further reactions]
  3-Aminopropanal => beta-Alanine. 3-Aminopropanal + NAD+ + H2O <=> beta-Alanine + NADH + H+ (R00904, EC 1.2.1.3). Catalysed by aldehyde dehydrogenase (NAD+): CWI88_19370.
  Pantetheine 4'-phosphate <=> Dephospho-CoA. Dephospho-CoA + H2O <=> Pantetheine 4'-phosphate + AMP (R03036, EC 3.6.1.9). Catalysed by nucleoside triphosphate diphosphatase: CWI88_04580.
  CoA + Apo-[acyl-carrier protein] => Acyl-carrier protein + Adenosine 3',5'-bisphosphate. CoA + Apo-[acyl-carrier protein] <=> Adenosine 3',5'-bisphosphate + Acyl-carrier protein (R01625, EC 2.7.8.7, 2.7.8.-). Catalysed by holo-[acyl-carrier protein] synthase: acpS (CWI88_05725); enterobactin synthetase component D / holo-[acyl-carrier protein] synthase: CWI88_16500; 4'-phosphopantetheinyl transferase: CWI88_21350.
  Acyl-carrier protein => Pantetheine 4'-phosphate + Apo-[acyl-carrier protein]. Acyl-carrier protein + H2O <=> Pantetheine 4'-phosphate + Apo-[acyl-carrier protein] (R01623, EC 3.1.4.14). Catalysed by acyl carrier protein phosphodiesterase: CWI88_17495.
  Pyruvate => (S)-2-Acetolactate. (S)-2-Acetolactate + CO2 <=> 2 Pyruvate (R00226, EC 2.2.1.6). Catalysed by acetolactate synthase I/II/III large subunit: ilvB (CWI88_00140), CWI88_03920, alsS (CWI88_16640), CWI88_18575, CWI88_22040; acetolactate synthase I/III small subunit: CWI88_00145, CWI88_18570; acetolactate synthase II small subunit: CWI88_22035.
  (S)-2-Acetolactate => (R)-2,3-Dihydroxy-3-methylbutanoate. (R)-2,3-Dihydroxy-3-methylbutanoate + NADP+ <=> (S)-2-Acetolactate + NADPH + H+ (R04439, EC 1.1.1.86). Catalysed by ketol-acid reductoisomerase: CWI88_22010.
  (R)-2,3-Dihydroxy-3-methylbutanoate => 3-Methyl-2-oxobutanoic acid. (R)-2,3-Dihydroxy-3-methylbutanoate <=> 3-Methyl-2-oxobutanoic acid + H2O (R04441, EC 4.2.1.9). Catalysed by dihydroxy-acid dehydratase: CWI88_22025.
  3-Ureidopropionate => beta-Alanine. 3-Ureidopropionate + H2O <=> beta-Alanine + CO2 + Ammonia (R00905, EC 3.5.1.6). Catalysed by beta-ureidopropionase / N-carbamoyl-L-amino-acid hydrolase: CWI88_11300.
  Pantetheine => Pantetheine 4'-phosphate. ATP + Pantetheine <=> ADP + Pantetheine 4'-phosphate (R02971, EC 2.7.1.33). Catalysed by type I pantothenate kinase: CWI88_01115.
  N-((R)-Pantothenoyl)-L-cysteine => (R)-4'-Phosphopantothenoyl-L-cysteine. ATP + N-((R)-Pantothenoyl)-L-cysteine <=> ADP + (R)-4'-Phosphopantothenoyl-L-cysteine (R04391, EC 2.7.1.33). Catalysed by type I pantothenate kinase: CWI88_01115.

The pathway described above: Pantothenate and CoA biosynthesis - Enterobacter cancerogenus
KEGG pathway ecan00770
Class: Metabolism > Metabolism of cofactors and vitamins

[Modules complete in this genome]
  Valine/isoleucine biosynthesis, pyruvate => valine / 2-oxobutanoate => isoleucine (M00019)
  Pantothenate biosynthesis, valine/L-aspartate => pantothenate (M00119)
  Coenzyme A biosynthesis, pantothenate => CoA (M00120)
